# Protein biosynthesis > ribosome biogenesis > large ribosomal subunit (LSU) > LSU proteome > component RPL10

Organism: Fragaria vesca
Source: MapMan bin assignment (PLAZA 5.0)

Genes assigned to this bin (4):
- FvH4_7g26240
- FvH4_3g40920
- FvH4_5g28360
- FvH4_5g28461

Identifier: 17.1.2.1.9
Parent bin: Protein biosynthesis > ribosome biogenesis > large ribosomal subunit (LSU) > LSU proteome
